A KEGG organism pathway
Organism: Leifsonia sp. PS1209 (Prokaryotes > Bacteria > Actinomycetota > Leifsonia)
Derived from the reference map by orthology, which does not show that the pathway is active here.

Reaction sequence 1:
Step 1: Acetyl-CoA + Oxaloacetate <=> Citrate. Citrate + CoA <=> Acetyl-CoA + H2O + Oxaloacetate (R00351, EC 2.3.3.1, 2.3.3.5). Catalysed by citrate synthase: HF024_11860, HF024_11865, HF024_12175; 2-methylcitrate synthase: HF024_01110.
Step 2: Citrate <=> Isocitrate. Citrate <=> cis-Aconitate + H2O (R01325, EC 4.2.1.3). Catalysed by aconitate hydratase: acnA (HF024_11145). Then: Isocitrate <=> cis-Aconitate + H2O (R01900, EC 4.2.1.3). Catalysed by aconitate hydratase: acnA. Alternatively: Citrate <=> Isocitrate (R01324, EC 4.2.1.3). Catalysed by aconitate hydratase: acnA.
Step 3: Isocitrate => 2-Oxoglutarate. Isocitrate + NADP+ <=> Oxalosuccinate + NADPH + H+ (R01899, EC 1.1.1.42). Catalysed by isocitrate dehydrogenase: HF024_14405. Then: Oxalosuccinate <=> 2-Oxoglutarate + CO2 (R00268, EC 1.1.1.42). Catalysed by isocitrate dehydrogenase: HF024_14405. Alternatively: Isocitrate + NADP+ <=> 2-Oxoglutarate + CO2 + NADPH + H+ (R00267, EC 1.1.1.42). Catalysed by isocitrate dehydrogenase: HF024_14405.
Step 4: 2-Oxoglutarate + Enzyme N6-(lipoyl)lysine => [Dihydrolipoyllysine-residue succinyltransferase] S-succinyldihydrolipoyllysine. 2-Oxoglutarate + Thiamin diphosphate <=> 3-Carboxy-1-hydroxypropyl-ThPP + CO2 (R00621, EC 1.2.4.2). Catalysed by multifunctional 2-oxoglutarate metabolism enzyme: HF024_05470. Then: 3-Carboxy-1-hydroxypropyl-ThPP + Enzyme N6-(lipoyl)lysine <=> [Dihydrolipoyllysine-residue succinyltransferase] S-succinyldihydrolipoyllysine + Thiamin diphosphate (R03316, EC 1.2.4.2). Catalysed by multifunctional 2-oxoglutarate metabolism enzyme: HF024_05470. Alternatively: 2-Oxoglutarate + Enzyme N6-(lipoyl)lysine <=> [Dihydrolipoyllysine-residue succinyltransferase] S-succinyldihydrolipoyllysine + CO2 (R01700, EC 1.2.4.2). Catalysed by multifunctional 2-oxoglutarate metabolism enzyme: HF024_05470.
Step 5: [Dihydrolipoyllysine-residue succinyltransferase] S-succinyldihydrolipoyllysine <=> Succinyl-CoA + Enzyme N6-(dihydrolipoyl)lysine. Succinyl-CoA + Enzyme N6-(dihydrolipoyl)lysine <=> CoA + [Dihydrolipoyllysine-residue succinyltransferase] S-succinyldihydrolipoyllysine (R02570, EC 2.3.1.61). Catalysed by multifunctional 2-oxoglutarate metabolism enzyme: HF024_05470.
Step 6: Enzyme N6-(dihydrolipoyl)lysine <=> Enzyme N6-(lipoyl)lysine. Enzyme N6-(dihydrolipoyl)lysine + NAD+ <=> Enzyme N6-(lipoyl)lysine + NADH + H+ (R07618, EC 1.8.1.4). Catalysed by dihydrolipoyl dehydrogenase: lpdA (HF024_11270).
Step 7: Succinyl-CoA <=> Succinate. ATP + Succinate + CoA <=> ADP + Orthophosphate + Succinyl-CoA (R00405, EC 6.2.1.5). Catalysed by succinyl-CoA synthetase alpha subunit: sucD (HF024_14505); succinyl-CoA synthetase beta subunit: sucC (HF024_14510).
Step 8: Succinate <=> Fumarate. Quinone + Succinate <=> Hydroquinone + Fumarate (R02164, EC 1.3.5.1). Catalysed by succinate dehydrogenase flavoprotein subunit: HF024_04845; succinate dehydrogenase iron-sulfur subunit: HF024_04840; succinate dehydrogenase cytochrome b subunit: sdhC (HF024_04855); succinate dehydrogenase membrane anchor subunit: HF024_04850.
Step 9: Fumarate <=> (S)-Malate. (S)-Malate <=> Fumarate + H2O (R01082, EC 4.2.1.2). Catalysed by fumarate hydratase, class II: HF024_12550.
Step 10: (S)-Malate => Oxaloacetate. (S)-Malate + NAD+ <=> Oxaloacetate + NADH + H+ (R00342, EC 1.1.1.37). Catalysed by malate dehydrogenase: HF024_16600. Alternatively: (S)-Malate + Quinone <=> Oxaloacetate + Hydroquinone (R00361, EC 1.1.5.4). Catalysed by malate dehydrogenase (quinone): HF024_04465.

Reaction sequence 2:
Step 1: Pyruvate + Thiamin diphosphate => 2-(alpha-Hydroxyethyl)thiamine diphosphate. Pyruvate + Thiamin diphosphate <=> 2-(alpha-Hydroxyethyl)thiamine diphosphate + CO2 (R00014, EC 1.2.4.1). Catalysed by pyruvate dehydrogenase E1 component: aceE (HF024_09755).
Step 2: 2-(alpha-Hydroxyethyl)thiamine diphosphate + Enzyme N6-(lipoyl)lysine <=> [Dihydrolipoyllysine-residue acetyltransferase] S-acetyldihydrolipoyllysine + Thiamin diphosphate (R03270, EC 1.2.4.1). Catalysed by pyruvate dehydrogenase E1 component: aceE.
Step 3: [Dihydrolipoyllysine-residue acetyltransferase] S-acetyldihydrolipoyllysine <=> Acetyl-CoA + Enzyme N6-(dihydrolipoyl)lysine. Acetyl-CoA + Enzyme N6-(dihydrolipoyl)lysine <=> CoA + [Dihydrolipoyllysine-residue acetyltransferase] S-acetyldihydrolipoyllysine (R02569, EC 2.3.1.12). Catalysed by pyruvate dehydrogenase E2 component (dihydrolipoyllysine-residue acetyltransferase): sucB (HF024_11275).
- Alternative to steps 1-3: Pyruvate => Acetyl-CoA. Pyruvate + CoA + NAD+ <=> Acetyl-CoA + CO2 + NADH + H+ (R00209, EC 1.2.1.104). Catalysed by pyruvate dehydrogenase E1 component: aceE; dihydrolipoyl dehydrogenase: lpdA; pyruvate dehydrogenase E2 component (dihydrolipoyllysine-residue acetyltransferase): sucB.
Step 4: Enzyme N6-(dihydrolipoyl)lysine <=> Enzyme N6-(lipoyl)lysine. Reaction R07618 (lpdA), as in step 6 of reaction sequence 1.

Further reactions:
- Oxaloacetate => Phosphoenolpyruvate. GTP + Oxaloacetate <=> GDP + Phosphoenolpyruvate + CO2 (R00431, EC 4.1.1.32). Catalysed by phosphoenolpyruvate carboxykinase (GTP): HF024_04725.
- Oxaloacetate => Phosphoenolpyruvate. ITP + Oxaloacetate <=> IDP + Phosphoenolpyruvate + CO2 (R00726, EC 4.1.1.32). Catalysed by phosphoenolpyruvate carboxykinase (GTP): HF024_04725.
- Pyruvate => Oxaloacetate. ATP + Pyruvate + HCO3- <=> ADP + Orthophosphate + Oxaloacetate (R00344, EC 6.4.1.1). Catalysed by pyruvate carboxylase: HF024_11695.

Compounds on the reference map, across all species:
Pyruvate; Acetyl-CoA; 2-Oxoglutarate; Oxaloacetate; Succinate; Thiamin diphosphate; Phosphoenolpyruvate; Succinyl-CoA; Fumarate; (S)-Malate; Citrate; Isocitrate; cis-Aconitate; 2-(alpha-Hydroxyethyl)thiamine diphosphate; Oxalosuccinate; 3-Carboxy-1-hydroxypropyl-ThPP; Enzyme N6-(lipoyl)lysine; Enzyme N6-(dihydrolipoyl)lysine; [Dihydrolipoyllysine-residue succinyltransferase] S-succinyldihydrolipoyllysine; [Dihydrolipoyllysine-residue acetyltransferase] S-acetyldihydrolipoyllysine

The pathway described above: Citrate cycle (TCA cycle) - Leifsonia sp. PS1209
KEGG pathway leif00020
Class: Metabolism > Carbohydrate metabolism

The citrate cycle (TCA cycle, Krebs cycle) is an important aerobic pathway for the final steps of the oxidation of carbohydrates and fatty acids. The cycle starts with acetyl-CoA, the activated form of acetate, derived from glycolysis and pyruvate oxidation for carbohydrates and from beta oxidation of fatty acids. The two-carbon acetyl group in acetyl-CoA is transferred to the four-carbon compound of oxaloacetate to form the six-carbon compound of citrate. In a series of reactions two carbons in citrate are oxidized to CO2 and the reaction pathway supplies NADH for use in the oxidative phosphorylation and other metabolic processes. The pathway also supplies important precursor metabolites including 2-oxoglutarate. At the end of the cycle the remaining four-carbon part is transformed back to oxaloacetate. According to the genome sequence data, many organisms seem to lack genes for the full cycle, but contain genes for specific segments.

Modules complete in this genome:
- Citrate cycle, first carbon oxidation, oxaloacetate => 2-oxoglutarate (M00010)
- Citrate cycle, second carbon oxidation, 2-oxoglutarate => oxaloacetate (M00011)
- Gluconeogenesis, oxaloacetate => fructose-6P (M00003)
- Citrate cycle (TCA cycle, Krebs cycle) (M00009)
- Pyruvate oxidation, pyruvate => acetyl-CoA (M00307)
- Methylcitrate cycle (M00982)

Related pathways:
- Glycolysis / Gluconeogenesis; Ascorbate and aldarate metabolism; Fatty acid biosynthesis; Fatty acid degradation; Oxidative phosphorylation; Arginine biosynthesis; Alanine, aspartate and glutamate metabolism; Valine, leucine and isoleucine degradation; Tyrosine metabolism; D-Amino acid metabolism; Glyoxylate and dicarboxylate metabolism
